# Cell cycle organisation > cell cycle control > cyclin-dependent regulation

Organism: Oryza alta
Source: MapMan bin assignment (PLAZA 5.0)

Cell cycle organisation > cell cycle control > cyclin-dependent regulation > cyclin activities (82):
GWHGAZTO000061, GWHGAZTO001043, GWHGAZTO001273, GWHGAZTO001412, GWHGAZTO002709, GWHGAZTO005557, GWHGAZTO009846, GWHGAZTO013231, GWHGAZTO013232, GWHGAZTO015059, GWHGAZTO015174, GWHGAZTO015621, GWHGAZTO015647, GWHGAZTO016372, GWHGAZTO016437, GWHGAZTO018231, GWHGAZTO019819, GWHGAZTO020909, GWHGAZTO021715, GWHGAZTO022662, GWHGAZTO022865, GWHGAZTO022997, GWHGAZTO024413, GWHGAZTO025420, GWHGAZTO025495,
GWHGAZTO026581, GWHGAZTO030733, GWHGAZTO030804, GWHGAZTO031597, GWHGAZTO033449, GWHGAZTO034697, GWHGAZTO035524, GWHGAZTO037729, GWHGAZTO040075, GWHGAZTO040456, GWHGAZTO044513, GWHGAZTO045083, GWHGAZTO045608, GWHGAZTO048527, GWHGAZTO049004, GWHGAZTO049910, GWHGAZTO051143, GWHGAZTO051834, GWHGAZTO052181, GWHGAZTO054493, GWHGAZTO055130, GWHGAZTO057893, GWHGAZTO062111, GWHGAZTO062720, GWHGAZTO065226,
GWHGAZTO066890, GWHGAZTO067022, GWHGAZTO067476, GWHGAZTO067513, GWHGAZTO068101, GWHGAZTO068102, GWHGAZTO068139, GWHGAZTO068199, GWHGAZTO069757, GWHGAZTO071480, GWHGAZTO072520, GWHGAZTO073300, GWHGAZTO074515, GWHGAZTO075409, GWHGAZTO075463, GWHGAZTO076473, GWHGAZTO080389, GWHGAZTO080469, GWHGAZTO080586, GWHGAZTO083601, GWHGAZTO084435, GWHGAZTO086386, GWHGAZTO086571, GWHGAZTO089314, GWHGAZTO092592,
GWHGAZTO095104, GWHGAZTO095105, GWHGAZTO095640, GWHGAZTO096503, GWHGAZTO097607, GWHGAZTO098243, GWHGAZTO098595

Cell cycle organisation > cell cycle control > cyclin-dependent regulation > cyclin-dependent protein kinase complex (24):
GWHGAZTO019383, GWHGAZTO083558, GWHGAZTO087599, GWHGAZTO095924, GWHGAZTO006416, GWHGAZTO016346, GWHGAZTO038921, GWHGAZTO079878, GWHGAZTO000165, GWHGAZTO034651, GWHGAZTO071010, GWHGAZTO048803, GWHGAZTO022118, GWHGAZTO000485, GWHGAZTO062039, GWHGAZTO010012, GWHGAZTO034624, GWHGAZTO062254, GWHGAZTO083525, GWHGAZTO007025, GWHGAZTO049297, GWHGAZTO058753, GWHGAZTO059355, GWHGAZTO030188

Cell cycle organisation > cell cycle control > cyclin-dependent regulation > cyclin-dependent protein kinase inhibitor activities (39):
GWHGAZTO077259, GWHGAZTO000397, GWHGAZTO074400, GWHGAZTO098184, GWHGAZTO064755, GWHGAZTO092719, GWHGAZTO061943, GWHGAZTO068530, GWHGAZTO000398, GWHGAZTO012721, GWHGAZTO009645, GWHGAZTO010213, GWHGAZTO027380, GWHGAZTO020939, GWHGAZTO016420, GWHGAZTO015535, GWHGAZTO013436, GWHGAZTO037499, GWHGAZTO022028, GWHGAZTO049329, GWHGAZTO098557, GWHGAZTO051781, GWHGAZTO008957, GWHGAZTO018239, GWHGAZTO005928,
GWHGAZTO022030, GWHGAZTO016791, GWHGAZTO058229, GWHGAZTO067294, GWHGAZTO095947, GWHGAZTO065424, GWHGAZTO068216, GWHGAZTO088713, GWHGAZTO072550, GWHGAZTO052137, GWHGAZTO061308, GWHGAZTO086349, GWHGAZTO090902, GWHGAZTO039937

Identifier: 13.1.1
Parent bin: Cell cycle organisation > cell cycle control
Child terms with annotated genes: Cell cycle organisation > cell cycle control > cyclin-dependent regulation > cyclin activities (82); Cell cycle organisation > cell cycle control > cyclin-dependent regulation > cyclin-dependent protein kinase complex (24); Cell cycle organisation > cell cycle control > cyclin-dependent regulation > cyclin-dependent protein kinase inhibitor activities (39)
